Organism: Pseudomonas multiresinivorans. Proteins placed by automatic annotation (unreviewed entries).

Sub-pathway: CMP-3-deoxy-D-manno-octulosonate from 3-deoxy-D-manno-octulosonate and CTP
Step 1 of 1: 3-deoxy-manno-octulosonate cytidylyltransferase (EC 2.7.7.38). Genes: kdsB (G4G71_20145, A0A7Z3BNB7)
  3-deoxy-alpha-D-manno-oct-2-ulosonate + CTP = CMP-3-deoxy-beta-D-manno-octulosonate + diphosphate [RHEA:23448]

Pathway: CMP-3-deoxy-D-manno-octulosonate biosynthesis (nucleotide-sugar biosynthesis) in Pseudomonas multiresinivorans.
